Organism: Hymenobacter gummosus. Proteins placed by automatic annotation (unreviewed entries).

Sub-pathway: 2-amino-4-hydroxy-6-hydroxymethyl-7,8-dihydropteridine diphosphate from 7,8-dihydroneopterin triphosphate
Step 3 of 4: dihydroneopterin aldolase (EC 4.1.2.25). Genes: folB (EJV47_11175, A0A3S0JHN3)
  7,8-dihydroneopterin = 6-hydroxymethyl-7,8-dihydropterin + glycolaldehyde [RHEA:10540]

Sub-pathway: 5,6,7,8-tetrahydrofolate from 7,8-dihydrofolate
Step 1 of 1: dihydrofolate reductase (EC 1.5.1.3). Genes: EJV47_17295 (A0A431U0D9)
  (6S)-5,6,7,8-tetrahydrofolate + NADP(+) = 7,8-dihydrofolate + NADPH + H(+) [RHEA:15009]

Not placed at a step:
Other members. Genes: folK (EJV47_25010, A0A431TV06)

Pathway: tetrahydrofolate biosynthesis (cofactor biosynthesis) in Hymenobacter gummosus.
